AMP biosynthesis via salvage pathway in Saccharothrix variisporea

Class: Purine metabolism. Proteins placed by automatic annotation (unreviewed entries).

Sub-pathway: AMP from ADP
Step 1 of 1: adenylate kinase (EC 2.7.4.3). Genes: adk (DFJ66_5435, A0A495XDP7)
  AMP + ATP = 2 ADP [RHEA:12973]

Sub-pathway: AMP from adenine
Step 1 of 1: adenine phosphoribosyltransferase (EC 2.4.2.7). Genes: apt (DFJ66_2134, A0A495X3W2)
  AMP + diphosphate = 5-phospho-alpha-D-ribose 1-diphosphate + adenine [RHEA:16609]
